L-ascorbate biosynthesis via UDP-alpha-D-glucuronate pathway in Lepisosteus oculatus

Class: Cofactor biosynthesis. Proteins placed by automatic annotation (unreviewed entries).

Sub-pathway: L-ascorbate from UDP-alpha-D-glucuronate
Step 4 of 4: L-gulonolactone oxidase (EC 1.1.3.8). Genes: ENSLOCG00000016715.1 (W5NJ47)
  L-gulono-1,4-lactone + O2 = L-ascorbate + H2O2 + H(+) [RHEA:32363]
